One subsystem of 9925 (GEMsforTrophicLevels), a genome-scale metabolic model of Capra hircus: 12 reactions and 7 genes.

1. Stearoyl Coenzyme A 9-Desaturase, EC 1.14.19.1
   H+ + myristoyl-CoA + NADPH + O2 => (9E)-tetradecenoyl-CoA + 2 H2O + NADP+  (cytosol)
   Genes: SCD5 or SCD

2. Stearoyl Coenzyme A 9-Desaturase, EC 1.14.19.1
   H+ + myristoyl-CoA + NADPH + O2 => (7Z)-tetradecenoyl-CoA + 2 H2O + NADP+  (cytosol)
   Genes: SCD5 or SCD

3. Stearoyl Coenzyme A 9-Desaturase, EC 1.14.19.1
   H+ + myristoyl-CoA + NADPH + O2 => 5-tetradecenoyl-CoA + 2 H2O + NADP+  (cytosol)
   Genes: SCD5 or SCD

4. HMR_2286, EC 1.14.19.1
   H+ + NADPH + O2 + palmitoyl-CoA => 2 H2O + NADP+ + palmitoleoyl-CoA  (cytosol)
   Genes: SCD5 or SCD

5. Stearoyl Coenzyme A 9-Desaturase, EC 1.14.19.1
   H+ + NADPH + O2 + palmitoyl-CoA => 7-hexadecenoyl-CoA + 2 H2O + NADP+  (cytosol)
   Genes: SCD5 or SCD

6. Stearoyl Coenzyme A 9-Desaturase, EC 1.14.19.1
   H+ + NADPH + O2 + stearoyl-CoA => (13Z)-octadecenoyl-CoA + 2 H2O + NADP+  (cytosol)
   Genes: SCD5 or SCD

7. Stearoyl Coenzyme A 9-Desaturase, EC 1.14.19.1
   H+ + NADPH + O2 + stearoyl-CoA => cis-vaccenoyl-CoA + 2 H2O + NADP+  (cytosol)
   Genes: SCD5 or SCD

8. HMR_2294, EC 1.14.19.1
   H+ + NADPH + O2 + stearoyl-CoA => 2 H2O + NADP+ + oleoyl-CoA  (cytosol)
   Genes: SCD5 or FADS6 or SCD

9. HMR 2359, EC 1.14.19.-
   H+ + NADPH + O2 + oleoyl-CoA => (6Z,9Z)-octadecadienoyl-CoA + 2 H2O + NADP+  (cytosol)
   Genes: FADS2 or LOC100861212 or FADS1 or FADS3

10. Stearoyl Coenzyme A 9-Desaturase, EC 1.14.19.1
   H+ + NADPH + O2 + stearoyl-CoA => (9E)-octadecenoyl-CoA + 2 H2O + NADP+  (cytosol)
   Genes: SCD5 or SCD

11. Stearoyl Coenzyme A 9-Desaturase, EC 1.14.19.1
   H+ + NADPH + O2 + stearoyl-CoA => (7Z)-octadecenoyl-CoA + 2 H2O + NADP+  (cytosol)
   Genes: SCD5 or SCD

12. HMR 2365, EC 1.14.19.-
   (8Z,11Z)-eicosadienoyl-CoA + H+ + NADPH + O2 => (5Z,8Z,11Z)-eicosatrienoyl-CoA + 2 H2O + NADP+  (cytosol)
   Genes: FADS2 or LOC100861212 or FADS1 or FADS3

Genes: SCD5, SCD, FADS6, FADS2, LOC100861212, FADS1, FADS3

Subsystem: Fatty acid desaturation (even-chain)